One subsystem of AGORA2 Gemella haemolysans M341, a genome-scale metabolic model of Gemella haemolysans M341, version 2.01: 12 reactions and 16 genes.
Reactions are grouped by the subsystem they have in other AGORA2 strains.

- 5-amino-1-(5-phospho-D-ribosyl)imidazole-4-carboxylate + H+ => 5-amino-1-(5-phospho-D-ribosyl)imidazole + CO2 in the cytoplasm. 5aizc decarboxylase (EC 4.1.1.21), encoded by (HMPREF0428_RS00650 and HMPREF0428_RS00645) or HMPREF0428_RS00650 or HMPREF0428_RS00645.
- 5-Hydroxyisourate + H2O <=> 5-Hydroxy-2-oxo-4-ureido-2,5-dihydro-1H-imidazole-5-carboxylate + H+ in the cytoplasm. 5-Hydroxyisourate amidohydrolase, encoded by WP_003146941.1 or HMPREF0428_RS04350.
- H2O + IMP => Inosine + phosphate in the cytoplasm. 5-Nucleotidase (IMP) (EC 3.1.3.5, 3.1.3.99), encoded by HMPREF0428_RS05095.
- Inosine + phosphate <=> Hypoxanthine + alpha-D-Ribose 1-phosphate in the cytoplasm. Purine-Nucleoside Phosphorylase (Inosine) (EC 2.4.2.1, 2.4.2.15), encoded by HMPREF0428_RS04625 or HMPREF0428_RS08355 or WP_003147000.1 or WP_003147808.1.
- Deoxyinosine + phosphate <=> 2-Deoxy-D-ribose 1-phosphate + Hypoxanthine in the cytoplasm. Purine-Nucleoside Phosphorylase (Deoxyinosine) (EC 2.4.2.1, 2.4.2.4), encoded by HMPREF0428_RS08355 or HMPREF0428_RS04625 or WP_003147808.1 or WP_003147000.1.
- 2-deoxyadenosine + phosphate <=> 2-Deoxy-D-ribose 1-phosphate + Adenine in the cytoplasm. Purine-Nucleoside Phosphorylase (Deoxyadenosine) (EC 2.4.2.1), encoded by HMPREF0428_RS04625 or HMPREF0428_RS08355 or WP_003147808.1 or WP_003147000.1.
- Deoxyguanosine + phosphate <=> 2-Deoxy-D-ribose 1-phosphate + Guanine in the cytoplasm. Purine-Nucleoside Phosphorylase (Deoxyguanosine) (EC 2.4.2.1, 2.4.2.4), encoded by HMPREF0428_RS04625 or HMPREF0428_RS08355 or WP_003147808.1 or WP_003147000.1.
- Guanine + H2O + H+ => Ammonium + Xanthine in the cytoplasm. Guanine Deaminase (EC 3.5.4.3), encoded by HMPREF0428_RS02395 or WP_003146420.1.
- 5-Phospho-alpha-D-ribose 1-diphosphate + Xanthine => Diphosphate + Xanthosine 5-phosphate in the cytoplasm. xanthine phosphoribosyltransferase (EC 2.4.2.22, 2.4.2.8), encoded by HMPREF0428_RS07325 or HMPREF0428_RS08780 or WP_003147910.1.
- Guanosine + phosphate <=> Guanine + alpha-D-Ribose 1-phosphate in the cytoplasm. Purine-Nucleoside Phosphorylase (Guanosine) (EC 2.4.2.1, 2.4.2.15), encoded by HMPREF0428_RS08355 or HMPREF0428_RS04625 or WP_003147000.1 or WP_003147808.1.
- Nebularine + phosphate <=> Purine + alpha-D-Ribose 1-phosphate in the cytoplasm. Purine nucleoside:orthophosphate ribosyltransferase, encoded by WP_003147808.1 or WP_003147000.1.
- phosphate + Urate-3-ribonucleoside <=> alpha-D-Ribose 1-phosphate + Urate in the cytoplasm. Urate-3-ribonucleoside:orthophosphate D-ribosyltransferase, encoded by WP_003146396.1 or HMPREF0428_RS02315.

Genes: HMPREF0428_RS00650, HMPREF0428_RS00645, WP_003146941.1, HMPREF0428_RS04350, HMPREF0428_RS02395, WP_003146420.1, HMPREF0428_RS05095, WP_003147808.1, WP_003147000.1, HMPREF0428_RS04625, HMPREF0428_RS08355, WP_003146396.1, HMPREF0428_RS02315, HMPREF0428_RS07325, HMPREF0428_RS08780, WP_003147910.1

Subsystem: Purine catabolism